Organism: Actinidia chinensis
Source: MapMan bin assignment (PLAZA 5.0)

Regulatory protein (6):
Actinidia25181, Actinidia35368, Actinidia10749, Actinidia39264, Actinidia05064, Actinidia32280

MapMan bin: Vesicle trafficking > endocytic trafficking > endocytic recycling
Identifier: 22.4.4
Parent bin: Vesicle trafficking > endocytic trafficking
Child terms with annotated genes: Vesicle trafficking > endocytic trafficking > endocytic recycling > regulatory protein (EHD) (6)
